guanine and guanosine salvage II

Organism: Zea mays M37W
Source: MaizeGDB_E2P2_M37W E2P2 pathway table (computationally predicted pathway/genome database)

Steps:
1. guanosine + H2O => D-ribofuranose + guanine (EC 3.2.2.1; RXN0-366)
   enzyme: purine nucleosidase, encoded by Zm00032ab099440
2. guanine + 5-phospho-α-D-ribose 1-diphosphate => GMP + diphosphate (EC 2.4.2.8; GUANPRIBOSYLTRAN-RXN)
   enzyme: hypoxanthine phosphoribosyltransferase, encoded by Zm00032ab294700

Genes (2): Zm00032ab099440, Zm00032ab294700

Identifier: PWY-6599
Pathway class: Guanine and Guanosine Salvage
Evidence in the reference record: computational

Summary (from the reference record of this pathway):
Many organisms can synthesize guanosine nucleotides de novo. In that route GMP (GMP) is synthesized via inosine-5'-phosphate (IMP) and xanthosine-5-phosphate (XMP), which is converted to GMP by the action of GMP synthetase, an enzyme that can use either glutamine or ammonia as substrate (see guanosine nucleotides de novo biosynthesis). Note that the free base guanine or the ribonucleoside guanosine are not produced via the de novo pathway. Many organisms also use salvage enzymes to obtain purine bases and nucleosides and convert them to the corresponding nucleotides. The pathway described here is used by both prokaryotic and eukaryotic organisms for this purpose. For example, all parasitic protozoa (e.g. Plasmodium, Toxoplasma, Leishmania, Trypanosoma) lack the ability to synthesize purine nucleotides de novoand use this salvage pathway to convert purine bases and nucleosides obtained from their hosts to the corresponding nucleotides [PMID 3920982, 6316234]. After their uptake by specific transporters [PMID 7443300, 10743614] the purine nucleosides are first hydrolyzed to ribose and a base by nucleoside hydrolases. The bases are then converted to the concomitant nucleotides by xanthine-guanine phosphoribosyltransferase, which utilizes 5-phospho-α-D-ribose 1-diphosphate to convert the free base to the mononucleotide GMP. Nucleoside hydrolases from parasites are attractive drug targets against parasitic protozoa since no such activity has been reported thus far in mammalian cells [PMID 6396514]. The pathway has also been described in green plants. Other routes from guanosine to GMP are described in guanine and guanosine salvage I and guanine and guanosine salvage III.
